536633.7 (emmamglass/ProbioticsAndWomensHealth): Riboflavin metabolism
Organism: Blautia glucerasea
5 reactions and 9 genes.
The model file names no subsystems; reactions are grouped by the subsystem or pathway that their identifiers have in BiGG, VMH, KEGG or MetaCyc, so a group may be only a fragment of its pathway.
The model names genes by KEGG entries, such as bcl:ABC2088. These are probably homologs, not this organism's own genes.

1. 5-amino-6-(5-phosphoribitylamino)uracil phosphatase (rxn31834_c), EC 3.1.3.-, 3.1.3.104
   5-Amino-6--5-phosphoribitylaminouracil + H2O -> 4--1-D-Ribitylamino-5-aminouracil + Phosphate  (cytosol)
   Genes: bcl:ABC2088 or pyg:AWM70_14450 or vil:CFK37_10160 or erm:EYR00_04730

2. GTP 7,8-8,9-dihydrolase (diphosphate-forming) (rxn32287_c), EC 3.5.4.25
   3 H2O + GTP -> 2,5-Diamino-6-(5'-phosphoribosylamino)-4-pyrimidineone + PPi + Formate + 3 H+  (cytosol)
   Genes: sgv:B1H19_31135

3. ATP:riboflavin 5'-phosphotransferase (rxn32424_c), EC 2.7.1.26
   Riboflavin + ATP <-> ADP + FMN  (cytosol)
   Genes: fpla:A4U99_08190 or blab:EYS05_00395 or sbr:SY1_23010

4. ATP:FMN adenylyltransferase (rxn33129_c), EC 2.7.7.2
   ATP + FMN -> FAD + PPi  (cytosol)
   Genes: fpla:A4U99_08190 or blab:EYS05_00395 or sbr:SY1_23010

5. Fmn Hydrolase (rxn38689_c), EC 3.1.3.-, 3.1.3.102, 3.1.3.2
   H2O + FMN -> Phosphate + H+ + Riboflavin  (cytosol)
   Genes: mup:A0256_03895 or erm:EYR00_04730